Pathway: Glutathione metabolism - Vibrio breoganii
KEGG pathway vbr00480
Organism: Vibrio breoganii (Prokaryotes > Bacteria > other Gammaproteobacteria > Vibrio)
The steps and any description are KEGG's general ones. This genome's genes are matched to them by orthology.
Class: Metabolism > Metabolism of other amino acids

Reactions:
5-Oxoproline => L-Glutamate. ATP + 5-Oxoproline + 2 H2O <=> ADP + Orthophosphate + L-Glutamate (R00251, EC 3.5.2.9). Catalysed by 5-oxoprolinase (ATP-hydrolysing) subunit A: A6E01_16230; 5-oxoprolinase (ATP-hydrolysing) subunit C: A6E01_16240.
Glutathione => Cys-Gly + L-Glutamate. Glutathione + H2O <=> Cys-Gly + L-Glutamate (R00494, EC 3.4.19.13). Catalysed by gamma-glutamyltranspeptidase / glutathione hydrolase: A6E01_12850, A6E01_14875.
Glutathione + L-Amino acid => (5-L-Glutamyl)-L-amino acid + Cys-Gly. Glutathione + L-Amino acid <=> Cys-Gly + (5-L-Glutamyl)-L-amino acid (R01262, EC 2.3.2.2). Catalysed by gamma-glutamyltranspeptidase / glutathione hydrolase: A6E01_12850, A6E01_14875.
R-S-Glutathione => R-S-Cysteinylglycine + L-Glutamate. R-S-Glutathione + H2O <=> R-S-Cysteinylglycine + L-Glutamate (R03916, EC 2.3.2.2). Catalysed by gamma-glutamyltranspeptidase / glutathione hydrolase: A6E01_12850, A6E01_14875.

Modules complete in this genome:
Glutathione biosynthesis, glutamate => glutathione (M00118)
